L-phenylalanine biosynthesis in Brumicola nitratireducens FR1064

Class: Amino-acid biosynthesis. Proteins placed by automatic annotation (unreviewed entries).

Sub-pathway: phenylpyruvate from prephenate
Step 1 of 1: prephenate dehydratase (EC 4.2.1.51); chorismate mutase (EC 5.4.99.5). Genes: GNIT_1225 (G4QKW2)
  prephenate + H(+) = 3-phenylpyruvate + CO2 + H2O [RHEA:21648]
  chorismate = prephenate [RHEA:13897]
